Organism: Oryza meridionalis
Source: OmeridionalisCyc enzyme list, placed on PMN pathways by enzyme name (computationally predicted pathway/genome database)

Reaction steps:
1. a phosphate monoester + H2O => an alcohol + phosphate (EC 3.1.3.2)
   enzyme: acid phosphatase / phosphotransferase, encoded by OMERI11G13230, OMERI11G13240, OMERI06G02460, OMERI02G10620, OMERI12G14650, OMERI03G09190, OMERI06G22450, OMERI03G14490, OMERI07G10560, OMERI03G21400, OMERI07G23130, OMERI03G27590, OMERI01G26970, OMERI03G27610, OMERI08G07810, OMERI01G29850, OMERI04G10360, OMERI10G00830, OMERI10G00860, OMERI05G05540, OMERI05G05550, OMERI05G05560, OMERI05G05590, OMERI05G05620, OMERI05G11400, OMERI11G03050, OMERI11G03080, OMERI05G13680
   enzyme: acid phosphatase, encoded by OMERI01G19970

Genes (29): OMERI11G13230, OMERI11G13240, OMERI06G02460, OMERI02G10620, OMERI12G14650, OMERI03G09190, OMERI06G22450, OMERI01G19970, OMERI03G14490, OMERI07G10560, OMERI03G21400, OMERI07G23130, OMERI03G27590, OMERI01G26970, OMERI03G27610, OMERI08G07810, OMERI01G29850, OMERI04G10360, OMERI10G00830, OMERI10G00860, OMERI05G05540, OMERI05G05550, OMERI05G05560, OMERI05G05590, OMERI05G05620, OMERI05G11400, OMERI11G03050, OMERI11G03080, OMERI05G13680

This is the pathway phosphate acquisition

Identifier: PWY-6348
Pathway class: Phosphorus Compound Metabolism
Evidence in the reference record: computational

Summary (from the reference record of this pathway):
General Background Plant growth and development requires macro and micronutrients, some of which are available only from external sources like the soil in which they grow. Phosphorous is one such essential macronutrient, it is usually absorbed and utilized by the plants in the form of phosphate (also known as inorganic phosphate, or Pi) [PMID 18713395]. Many soils are deficient in phosphate, leading to phosphate starvation for plants growing in them. Plants develop several strategies to overcome phosphate limitation, including morphological, biochemical and physiological responses to enhance the acquisition of this vital macronutrient. These combined responses enhance the chances of plants to survive the prospects of phosphate starvation. Due to continous leaching, ancient soils are known to become limited in the availability of phosphate. Once absorbed, the phosphate is utilized inside the cells at optimum cellular concentration for the various developmental and biochemical processes. Phosphate acquisition is a complicated process and has various modified routes. The phosphate homeostasis is maintained by acquisition, limited consumption and effective recycling, when the supply and demand is not equitable. The molecular basis for these strategies is being studied in a number of species [PMID 19168668]. The Gulf Ryegrass is an ideal model plant as it hyperaccumulates phosphate utilizing multiple acquisition and mobilization systems under varying phosphate regimes [PMID 1882180]. In some plants the chief enzymes that partcipate in the transport and recycling of phosphate are developmentally regulated [PMID 12021284]. About This Pathway The Purple Acid Phosphatases (PAP's) are said to play a role in phosphate salvaging when cells are depleted or starved of phosphate and under oxidative stress. Thus PAP's are crucial for the cellular metabolism and energy transduction processes. PAP's have also been isolated from mammalian and fungal sources, although the physiological function of these enzymes has yet to be established [PMID 10510276]. Genes encoding such enzymes are also present in some bacteria, including cyanobacteria, but their role is not clear. It has been suggested that they prevent damage caused by generated by invaded host cells (mycobacteria) or by the light-harvesting complex (cyanobacteria) [PMID 11024303]. However, the enzyme of Burkholderia cenocepacia J2315 is induced by lack of phosphate and excreted from the cell, suggesting it may be involved in phosphate acquisition [PMID 19376213]. The PAP enzymes may exist in two forms: the inactive purple form, where the redox-active iron is in the ferric state, and the active pink form, where the iron is reduced to the ferrous state.The PAP's are expressed in a tissue specific manner and often exist as isozymes [PMID 16244908, 15375722]. The isozymes exhibit variation in molecular structure, substrate specficity and localization. Some PAP's, such as alkaline peroxidase / purple acid phosphatase from Solanum lycopersicum, are multifunctional enzymes that have both a purple acid phosphatase and an alkaline peroxidase function. These enzymes are hypothesized to function in the production of reactive oxygen species (ROS) [PMID 12473124]. The phosphatase and oxygen radical-generating activities of PAP's are functionally independent, similar to those of mammalian PAP [PMID 11890682].
